Path2Models BMID000000141750: beta-Alanine metabolism
Organism: gamma proteobacterium HdN1
10 reactions and 16 genes.
The model assigns no subsystems; reactions are grouped by the KEGG pathway of their KEGG reaction, so a group may be only a fragment of its pathway. Arrows are two-way because the pipeline did not curate directions.

- H2O + 4-ammoniobutanal + NAD(+) <-> 2 H(+) + NADH(2-) + 4-aminobutanoate in the intracellular. 4-aminobutanal:NAD+ 1-oxidoreductase (EC 1.2.1.-, 1.2.1.19, 1.2.1.3), encoded by HDN1F_26850 or HDN1F_32000.
- CoA + 3-oxopropanoate + NAD(+) <-> NADH(2-) + CO(2) + acetyl-CoA(4-) in the intracellular. 3-Oxopropanoate:NAD+ oxidoreductase (decarboxylating, CoA-acetylating) (EC 1.2.1.-, 1.2.1.18, 1.2.1.27), encoded by HDN1F_22560.
- CO(2) + acetyl-CoA(4-) + NADPH <-> CoA + 3-oxopropanoate + NADP(+) in the intracellular. 3-Oxopropanoate:NADP+ oxidoreductase (decarboxylating, CoA-acetylating) (EC 1.2.1.-, 1.2.1.18), encoded by HDN1F_22560.
- H(+) + L-aspartate(1-) <-> CO(2) + beta-alanine zwitterion in the intracellular. L-aspartate 1-carboxy-lyase (beta-alanine-forming) (EC 4.1.1.11, 4.1.1.15), encoded by HDN1F_02020.
- H(+) + diphosphate(3-) + AMP + (R)-pantothenate <-> beta-alanine zwitterion + ATP + (R)-pantoate in the intracellular. (R)-Pantoate:beta-alanine ligase (AMP-forming) (EC 6.3.2.1), encoded by HDN1F_20000 or MetaCyc_GIWA_2045_MONOMER.
- H2O + 3-ammoniopropanal + NAD(+) <-> 2 H(+) + NADH(2-) + beta-alanine zwitterion in the intracellular. 3-aminopropanal:NAD+ oxidoreductase (EC 1.2.1.-, 1.2.1.19, 1.2.1.3, 1.2.1.5, 1.2.1.8), encoded by HDN1F_26850 or HDN1F_32000.
- H(+) + 5'-S-methyl-5'-thioadenosine + spermine(4+) <-> spermidine(3+) + S-adenosylmethioninaminium in the intracellular. S-adenosylmethioninamine:spermidine 3-aminopropyltransferase (EC 2.5.1.16, 2.5.1.22), encoded by HDN1F_28020.
- hydrogen peroxide + propane-1,3-diamine + 4-ammoniobutanal <-> spermidine(3+) + H2O + dioxygen in the intracellular. spermidine:(acceptor) oxidoreductase (EC 1.5.3.14, 1.5.99.6), encoded by HDN1F_23230.
- H(+) + propionyl-CoA(4-) + FAD <-> H(+) + FADH2 + acryloyl-CoA(4-) in the intracellular. Propanoyl-CoA:(acceptor) 2,3-oxidoreductase (EC 1.3.8.7, 1.3.99.3), encoded by HDN1F_02230 or HDN1F_10390 or HDN1F_14600 or HDN1F_19800 or HDN1F_33600.
- H2O + acryloyl-CoA(4-) <-> 3-hydroxypropanoyl-CoA(4-) in the intracellular. 3-Hydroxypropionyl-CoA hydro-lyase (EC 4.2.1.116, 4.2.1.17), encoded by HDN1F_10070 or HDN1F_27430 or HDN1F_30400.